EMBL GEMs Psychroflexus halocasei DSM 23581: Glycine, serine, alanine, and threonine metabolism
Organism: Psychroflexus halocasei DSM 23581
4 reactions and 2 genes.
The model file names no subsystems; reactions are grouped by the subsystem or pathway that their identifiers have in BiGG, VMH, KEGG or MetaCyc, so a group may be only a fragment of its pathway.

reaction | equation | compartment | EC | gene rule | PMID
GLYATi: Glycine C acetyltransferase  irreversible | L-2-Amino-3-oxobutanoate + CoA -> Acetyl-CoA + Glycine | cytosol | 2.3.1.37 | WP_093238306.1 | -
HSDx | L-Homoserine + NAD+ <-> L-Aspartate 4-semialdehyde + H+ + NADH | cytosol | 1.1.1.3 | - | -
THRA2i: L-allo-Threonine Aldolase | L-Allo-threonine -> Acetaldehyde + Glycine | cytosol | 4.1.2.5 | WP_093239086.1 | -
THRAi: Threonine aldolase | L-Threonine -> Acetaldehyde + Glycine | cytosol | 4.1.2.5 | WP_093239086.1 | -

Genes: WP_093238306.1, WP_093239086.1